Pathway: D-Amino acid metabolism - Eurytemora carolleeae
KEGG pathway eaf00470
Organism: Eurytemora carolleeae (Eukaryotes > Animals > other Arthropods > Crustaceans)
Projected from a reference pathway through KEGG orthologs, so not all of it need apply to this organism.
Class: Metabolism > Metabolism of other amino acids

Reactions:
* cis-4-Hydroxy-D-proline => 1-Pyrroline-4-hydroxy-2-carboxylate. cis-4-Hydroxy-D-proline + Oxygen <=> 1-Pyrroline-4-hydroxy-2-carboxylate + Hydrogen peroxide (R04221, EC 1.4.3.3). Catalysed by D-amino-acid oxidase: Daao2 (111701410).
* D-Ornithine => 5-Amino-2-oxopentanoic acid. D-Ornithine + H2O + Oxygen <=> 5-Amino-2-oxopentanoic acid + Ammonia + Hydrogen peroxide (R02457, EC 1.4.3.3). Catalysed by D-amino-acid oxidase: Daao2.
* D-Arginine => 5-Guanidino-2-oxopentanoate. D-Arginine + H2O + Oxygen <=> 5-Guanidino-2-oxopentanoate + Ammonia + Hydrogen peroxide (R02923, EC 1.4.3.3). Catalysed by D-amino-acid oxidase: Daao2.
* D-Glutamine => D-Glutamate. D-Glutamine + H2O <=> D-Glutamate + Ammonia (R01579, EC 3.5.1.2). Catalysed by glutaminase: 111697150, 111711613, 111711614, 111711615.
* L-Serine <=> D-Serine (R00589, EC 5.1.1.18). Catalysed by serine racemase: 111695357.
* D-Serine <=> Pyruvate. D-Serine <=> Pyruvate + Ammonia (R00221, EC 4.3.1.18). Catalysed by D-serine ammonia-lyase: 111701871.
* D-Proline => 1-Pyrroline-2-carboxylate. D-Proline + Oxygen <=> 1-Pyrroline-2-carboxylate + Hydrogen peroxide (R02894, EC 1.4.3.3). Catalysed by D-amino-acid oxidase: Daao2.
